Organism: Arcanobacterium bovis. Proteins placed by automatic annotation (unreviewed entries).

Member: coproporphyrin ferrochelatase (EC 4.99.1.9). Genes: cpfC (EZJ44_04510, A0A4Q9V0E6)
  Fe-coproporphyrin III + 2 H(+) = coproporphyrin III + Fe(2+) [RHEA:49572]

Pathway: protoheme biosynthesis (porphyrin-containing compound metabolism) in Arcanobacterium bovis.
